Gut microbiome atlas model msp_1520: Streptomycin biosynthesis
Organism: unclassified Gemmiger (metagenomic species pangenome msp_1520)
5 reactions.
The model file names no subsystems; reactions are grouped by the subsystem or pathway that their identifiers have in BiGG, VMH, KEGG or MetaCyc, so a group may be only a fragment of its pathway.

1. ATP:D-glucose 6-phosphotransferase, EC 2.7.1.1, 2.7.1.2
   ATP + D-Glucose => ADP + D-glucose-6-phosphate  (cytosol)

2. dTTP:alpha-D-glucose-1-phosphate thymidylyltransferase, EC 2.7.7.24, 2.7.7.33
   Glucose-1-phosphate + TTP <=> PPi + dTDPglucose  (cytosol)

3. dTDPglucose 4,6-hydro-lyase, EC 4.2.1.46
   dTDPglucose => H2O + dTDP-4-oxo-6-deoxy-D-glucose  (cytosol)

4. dTDP-4-dehydro-6-deoxy-D-glucose 3,5-epimerase, EC 5.1.3.13
   dTDP-4-oxo-6-deoxy-D-glucose <=> dTDP-4-oxo-L-rhamnose  (cytosol)

5. dTDP-6-deoxy-L-mannose:NADP+ 4-oxidoreductase, EC 1.1.1.133
   NADPH + H+ + dTDP-4-oxo-L-rhamnose => NADP + dTDP-rhamnose  (cytosol)